Organism: Klenkia marina. Proteins placed by automatic annotation (unreviewed entries).

Sub-pathway: L-kynurenine from L-tryptophan
Step 1 of 2: tryptophan 2,3-dioxygenase (EC 1.13.11.11). Genes: kynA (SAMN03159343_1026, A0A1G4XHP3)
  L-tryptophan + O2 = N-formyl-L-kynurenine [RHEA:24536]

Pathway: L-tryptophan degradation via kynurenine pathway (amino-acid degradation) in Klenkia marina.
